Organism: Duffyella gerundensis. Proteins placed by automatic annotation (unreviewed entries).

Member: 6-carboxytetrahydropterin synthase (EC 4.1.2.50). Genes: queD (EM595_2816, A0A0U5L942)
  7,8-dihydroneopterin 3'-triphosphate + H2O = 6-carboxy-5,6,7,8-tetrahydropterin + triphosphate + acetaldehyde + 2 H(+) [RHEA:27966]
Member: 7-carboxy-7-deazaguanine synthase (EC 4.3.99.3). Genes: queE (EM595_2817, A0A0U5L6R0)
  6-carboxy-5,6,7,8-tetrahydropterin + H(+) = 7-carboxy-7-carbaguanine + NH4(+) [RHEA:27974]
Member: 7-cyano-7-deazaguanine synthase (EC 6.3.4.20). Genes: queC (EM595_0982, A0A0U5GK15)
  7-carboxy-7-carbaguanine + NH4(+) + 2 ATP = 7-cyano-7-carbaguanine + 2 AMP + 2 diphosphate + 2 H(+) [RHEA:27982]

Pathway: 7-cyano-7-deazaguanine biosynthesis (purine metabolism) in Duffyella gerundensis.
